Molybdopterin biosynthesis in Methanosarcina mazei Go1

Class: Cofactor biosynthesis. Proteins placed by automatic annotation (unreviewed entries).

Other members. Genes: moeA (MM_1046, Q8PY20), MM_0830 (Q8PYN1)
